One subsystem of AGORA2 Kluyvera cryocrescens NBRC 102467, a genome-scale metabolic model of Kluyvera cryocrescens NBRC 102467, version 2.01: 3 reactions and 2 genes.
Reactions are grouped by the subsystem they have in other AGORA2 strains.

- 6,7-dihydrobiopterin + H+ + NADH => NAD+ + 5,6,7,8-tetrahydrobiopterin in the cytoplasm. 6, 7-Dihydropteridine Reductase (EC 1.5.1.34), encoded by nfsB [KCR01S_RS08080].
- GTP + H2O => 7,8-dihydroneopterin 3-triphosphate(4-) + Formate + H+ in the cytoplasm. GTP Cyclohydrolase I (EC 3.5.4.16), encoded by folE [KCR01S_RS01640].
- 6,7-dihydrobiopterin + H+ + NADPH => NADP+ + 5,6,7,8-tetrahydrobiopterin in the cytoplasm. NADPH:6, 7-Dihydropteridine Oxidoreductase Ec:1.5.1.34, encoded by nfsB [KCR01S_RS08080].

Genes: nfsB, folE

Subsystem: Tetrahydrobiopterin metabolism